Organism: Aquilegia oxysepala
Source: MapMan bin assignment (PLAZA 5.0)

1,4-beta-glucan synthase (5):
Aqoxy2G03996_Aqoxy2G03997, Aqoxy3G03073, Aqoxy5G00816, Aqoxy6G02926, Aqoxy7G03191

1,6-alpha-xylosyltransferase (2):
Aqoxy5G00720 Aqoxy3G03490

1,2-beta-galactosyltransferase (1):
Aqoxy5G00126

1,2-alpha-fucosyltransferase (1):
Aqoxy3G03500

Galacturonosyltransferase (1):
Aqoxy5G04004

Galactosyltransferase (1):
Aqoxy7G00559

MapMan bin: Cell wall organisation > hemicellulose > xyloglucan > biosynthesis
Identifier: 21.2.1.1
Parent bin: Cell wall organisation > hemicellulose > xyloglucan
Child terms with annotated genes: Cell wall organisation > hemicellulose > xyloglucan > biosynthesis > 1,4-beta-glucan synthase (CSLC) (5); Cell wall organisation > hemicellulose > xyloglucan > biosynthesis > 1,6-alpha-xylosyltransferase (XXT) (2); Cell wall organisation > hemicellulose > xyloglucan > biosynthesis > 1,2-beta-galactosyltransferase (MUR3) (1); Cell wall organisation > hemicellulose > xyloglucan > biosynthesis > 1,2-alpha-fucosyltransferase (FUT) (1); Cell wall organisation > hemicellulose > xyloglucan > biosynthesis > galacturonosyltransferase (XUT1) (1); Cell wall organisation > hemicellulose > xyloglucan > biosynthesis > galactosyltransferase (XLT2) (1)
